# PAQR5
Organism: Homo sapiens
Evidence: text mining, prediction, high-throughput screens or automatic expansion of pathway diagrams; not curated as such by hand
Identifier: Q9NXK6
Protein name: Membrane progestin receptor gamma

Text-mined or predicted regulation:
1. Transcription factors without a cited paper, each regulates transcription of PAQR5: CTCF, EGR1, ESR1, FOS, FOXA1, GATA2, GATA3, SOX2, STAT1, TAL1, TFAP2C [PAZAR, DoRothEA confidence D]; PRDM1 [HOCOMOCO, ReMap, DoRothEA confidence C]